Organism: Ruegeria conchae. Proteins placed by automatic annotation (unreviewed entries).

Sub-pathway: biotin from 7,8-diaminononanoate
Step 2 of 2: biotin synthase (EC 2.8.1.6). Genes: bioB (CLV75_3474, A0A497Z2M3)
  (4R,5S)-dethiobiotin + (sulfur carrier)-SH + 2 reduced [2Fe-2S]-[ferredoxin] + 2 S-adenosyl-L-methionine = (sulfur carrier)-H + biotin + 2 5'-deoxyadenosine + 2 L-methionine + 2 oxidized [2Fe-2S]-[ferredoxin] [RHEA:22060]

Pathway: biotin biosynthesis (cofactor biosynthesis) in Ruegeria conchae.
